Glycolysis in Sanguibacter keddieii DSM 10542

Class: Carbohydrate degradation. Proteins placed by automatic annotation (unreviewed entries).

Sub-pathway: D-glyceraldehyde 3-phosphate and glycerone phosphate from D-glucose
Step 2 of 4: glucose-6-phosphate isomerase (EC 5.3.1.9). Genes: pgi (Sked_05060, D1BKJ0)
  alpha-D-glucose 6-phosphate = beta-D-fructose 6-phosphate [RHEA:11816]
Step 3 of 4: diphosphate--fructose-6-phosphate 1-phosphotransferase (EC 2.7.1.90). Genes: pfp (Sked_15800, D1BG04)
  beta-D-fructose 6-phosphate + diphosphate = beta-D-fructose 1,6-bisphosphate + phosphate + H(+) [RHEA:13613]
Step 3 of 4: 6-phosphofructokinase (EC 2.7.1.11). Genes: pfkA (Sked_20200, D1BHM4)
  beta-D-fructose 6-phosphate + ATP = beta-D-fructose 1,6-bisphosphate + ADP + H(+) [RHEA:16109]
Step 4 of 4: fructose-bisphosphate aldolase (EC 4.1.2.13). Genes: Sked_35240 (D1BEX6)
  beta-D-fructose 1,6-bisphosphate = D-glyceraldehyde 3-phosphate + dihydroxyacetone phosphate [RHEA:14729]

Sub-pathway: D-glyceraldehyde 3-phosphate from glycerone phosphate
Step 1 of 1: triose-phosphate isomerase (EC 5.3.1.1). Genes: tpiA (Sked_20010, D1BHK5)
  D-glyceraldehyde 3-phosphate = dihydroxyacetone phosphate [RHEA:18585]

Sub-pathway: pyruvate from D-glyceraldehyde 3-phosphate
Step 2 of 5: phosphoglycerate kinase (EC 2.7.2.3). Genes: pgk (Sked_20020, D1BHK6)
  (2R)-3-phosphoglycerate + ATP = (2R)-3-phospho-glyceroyl phosphate + ADP [RHEA:14801]
Step 3 of 5: phosphoglycerate mutase (2,3-diphosphoglycerate-dependent) (EC 5.4.2.11); phosphoglycerate mutase (2,3-diphosphoglycerate-independent) (EC 5.4.2.12). Genes: gpmA (Sked_31910, D1BD83)
  (2R)-2-phosphoglycerate = (2R)-3-phosphoglycerate [RHEA:15901]
Step 4 of 5: phosphopyruvate hydratase (EC 4.2.1.11). Genes: eno (Sked_07850, D1BBH2)
  (2R)-2-phosphoglycerate = phosphoenolpyruvate + H2O [RHEA:10164]
Step 5 of 5: pyruvate kinase (EC 2.7.1.40). Genes: Sked_20690 (D1BHS1)
  pyruvate + ATP = phosphoenolpyruvate + ADP + H(+) [RHEA:18157]
